Organism: Aquilegia oxysepala
Source: MapMan bin assignment (PLAZA 5.0)

Genes assigned to this bin (1):
- Aqoxy3G03150

MapMan bin: RNA processing > organelle machinery > pre-mRNA splicing > plastidial RNA splicing > group-II intron splicing > RNA helicase (ISE2)
Identifier: 16.11.4.1.1.3
Parent bin: RNA processing > organelle machinery > pre-mRNA splicing > plastidial RNA splicing > group-II intron splicing
